Carbohydrate-active enzymes of one genome, by CAZy family (locus or protein name [GenBank protein]).
Glycoside Hydrolases (GH) in 46 proteins; GlycosylTransferases (GT) in 42 proteins; Carbohydrate Esterases (CE) in 4 proteins; Auxiliary Activitys (AA) in 1 proteins; Carbohydrate-Binding Modules (CBM) in 19 proteins

GH1
  VK677_10505 [WRT75065.1]
GH2
  VK677_00660 (EbgA) [WRT73239.1]
  VK677_21615 [WRT72850.1]
GH3
  VK677_08575 [WRT74697.1]
GH4
  VK677_22665 [WRT73048.1]
GH9
  VK677_06300 [WRT74270.1]
GH13
  VK677_05805 [WRT74182.1]
  VK677_02135 [WRT73518.1]
  VK677_20220 (TreC) [WRT72598.1]
  VK677_16665 [WRT71957.1]
  VK677_16215 [WRT71870.1]
GH16
  VK677_05605 (fragment) [WRT74144.1]
GH18+CBM5+CBM5
  VK677_17955 [WRT72198.1]
GH19+CBM5
  VK677_12090 [WRT71103.1]
GH20
  VK677_06290 [WRT74268.1]
  VK677_15130 [WRT71660.1]
GH23
  VK677_01465 [WRT73389.1]
  VK677_18050 [WRT72217.1]
  VK677_13870 (MltF) [WRT71427.1]
  VK677_16220 [WRT75342.1]
  VK677_12595 [WRT71193.1]
  VK677_20045 (MltC) [WRT72571.1]
  VK677_14970 [WRT71633.1]
GH23+CBM50+CBM50+CBM50
  VK677_14940 [WRT71627.1]
GH32
  VK677_06965 [WRT74395.1]
GH36
  VK677_13010 [WRT71273.1]
GH63
  VK677_06210 (YgjK) [WRT74252.1]
GH73
  VK677_07805 (FlgJ) [WRT74552.1]
GH77
  VK677_19150 (MalQ) [WRT72421.1]
GH84
  VK677_15415 [WRT71716.1]
GH102
  VK677_11995 (MltA) [WRT71085.1]
GH103
  VK677_10720 [WRT75100.1]
  VK677_15060 (MltB) [WRT71648.1]
  VK677_05355 (MltB) [WRT74096.1]
GH104
  VK677_13245 [WRT71316.1]
GH108
  VK677_08955 [WRT74770.1]
GHnc
  VK677_02750 [WRT73635.1]
  VK677_03180 [WRT75250.1]
  VK677_11290 (MltG) [WRT75208.1]
GT1
  VK677_18390 [WRT72283.1]
  VK677_05250 [WRT74075.1]
GT2
  VK677_07545 [WRT74502.1]
  VK677_17885 (ArnC) [WRT72184.1]
  VK677_10415 [WRT75048.1]
  VK677_00480 [WRT73210.1]
  VK677_21965 [WRT72918.1]
  VK677_16650 [WRT71954.1]
  VK677_21945 [WRT72914.1]
  VK677_04705 [WRT73975.1]
GT4
  VK677_10470 [WRT75058.1]
  VK677_10420 [WRT75049.1]
  VK677_10490 [WRT75062.1]
  VK677_10405 [WRT75046.1]
  VK677_07515 [WRT74496.1]
  VK677_10495 [WRT75063.1]
  VK677_21955 [WRT72916.1]
  VK677_07520 [WRT74497.1]
GT4+CE4
  VK677_22435 [WRT73009.1]
GT5
  VK677_20120 (GlgA) [WRT72585.1]
GT8
  VK677_21960 [WRT72917.1]
GT9
  VK677_22415 [WRT73005.1]
  VK677_00475 [WRT73209.1]
  VK677_00485 (WaaF) [WRT73211.1]
  VK677_00230 [WRT73165.1]
GT19
  VK677_16785 (LpxB) [WRT71980.1]
GT25
  VK677_22425 [WRT73007.1]
GT28
  VK677_20525 (MurG) [WRT72654.1]
GT30
  VK677_00490 (WaaA) [WRT73212.1]
GT35
  VK677_12430 [WRT71162.1]
GT51
  VK677_14230 (PbpC) [WRT71494.1]
  VK677_18700 (MrcB) [WRT72334.1]
  VK677_05660 [WRT74155.1]
  VK677_10690 (MtgA) [WRT75304.1]
GT83
  VK677_17900 (ArnT) [WRT72187.1]
GT104
  VK677_05500 (EarP) [WRT74123.1]
GT119
  VK677_05360 (RodA) [WRT74097.1]
  VK677_20530 (FtsW) [WRT72655.1]
GT121
  VK677_22430 [WRT73008.1]
  VK677_10485 [WRT75061.1]
GTnc
  VK677_16660 [WRT71956.1]
  VK677_22005 (PseG) [WRT72926.1]
CE9
  VK677_03810 (NagA) [WRT73824.1]
  VK677_15145 (NagA) [WRT71663.1]
CE11
  VK677_20500 (LpxC) [WRT72649.1]
AA10+CBM73
  VK677_02730 (GbpA) [WRT73631.1]
CBM5+GH19+CBM73
  VK677_17945 [WRT72196.1]
CBM13
  VK677_00170 [WRT73153.1]
CBM34+GH13
  VK677_21855 (MalZ) [WRT72896.1]
CBM41+CBM48+GH13
  VK677_02825 (PulA) [WRT73649.1]
CBM48+GH13
  VK677_19140 (GlgX) [WRT72419.1]
  VK677_12250 (GlgX) [WRT71127.1]
  VK677_19145 (GlgB) [WRT72420.1]
CBM50
  VK677_00930 [WRT73291.1]
  VK677_18220 [WRT72249.1]
CBM50+CBM50
  VK677_03925 [WRT73847.1]
CBM73+GH18+CBM5
  VK677_04510 [WRT75268.1]
CBMnc
  VK677_03030 [WRT73687.1]

This is Aeromonas dhakensis 202108C2.